AGORA2 Collinsella aerofaciens ERR2230102: Glutamate metabolism
Organism: Collinsella aerofaciens ERR2230102
5 reactions and 10 genes.

1. glutamate racemase, EC 5.1.1.3
   D-Glutamate <=> L-glutamate  (cytosol)
   Genes: ERR2230102.contigs.RAST.CDS.1877

2. Glutamine Synthetase, EC 6.3.1.2
   ATP + L-glutamate + Ammonium => ADP + L-glutamine + proton + hydrogenphosphate  (cytosol)
   Genes: ERR2230102.contigs.RAST.CDS.944 or ERR2230102.contigs.RAST.CDS.992

3. glutaminase, EC 1.4.1.13, 1.4.7.1, 3.5.1.2, 3.5.1.38, 4.3.3.6, 6.3.4.2, 6.3.5.2, 6.3.5.4, 6.3.5.5
   L-glutamine + Water => L-glutamate + Ammonium  (cytosol)
   Genes: ERR2230102.contigs.RAST.CDS.245

4. glutamate dehydrogenase (NADP), EC 1.4.1.4
   L-glutamate + Water + Nicotinamide adenine dinucleotide phosphate <=> 2-Oxoglutarate + proton + Nicotinamide adenine dinucleotide phosphate - reduced + Ammonium  (cytosol)
   Genes: ERR2230102.contigs.RAST.CDS.854

5. L-Glutamate:NADP+ oxidoreductase (transaminating), EC 1.4.1.13
   2 L-glutamate + Nicotinamide adenine dinucleotide phosphate <=> 2-Oxoglutarate + L-glutamine + proton + Nicotinamide adenine dinucleotide phosphate - reduced  (cytosol)
   Genes: (ERR2230102.contigs.RAST.CDS.1003 or ERR2230102.contigs.RAST.CDS.1083 or ERR2230102.contigs.RAST.CDS.1128 or ERR2230102.contigs.RAST.CDS.1772) and ERR2230102.contigs.RAST.CDS.1127

Genes: ERR2230102.contigs.RAST.CDS.944, ERR2230102.contigs.RAST.CDS.992, ERR2230102.contigs.RAST.CDS.854, ERR2230102.contigs.RAST.CDS.245, ERR2230102.contigs.RAST.CDS.1003, ERR2230102.contigs.RAST.CDS.1083, ERR2230102.contigs.RAST.CDS.1128, ERR2230102.contigs.RAST.CDS.1772, ERR2230102.contigs.RAST.CDS.1127, ERR2230102.contigs.RAST.CDS.1877